Complex: Predicted complex BAIAP2L2-CSGALNACT2-FKRP-LMBRD1 and others
Organism: Homo sapiens
Complex Portal accession: CPX-25478

Components:
- TPST1 (Protein-tyrosine sulfotransferase 1, UniProt O60507)
- MANEAL (Glycoprotein endo-alpha-1,2-mannosidase-like protein, UniProt Q5VSG8)
- PLB1 (Phospholipase B1, membrane-associated, UniProt Q6P1J6)
- BAIAP2L2 (BAR/IMD domain-containing adapter protein 2-like 2, UniProt Q6UXY1)
- CSGALNACT2 (Chondroitin sulfate N-acetylgalactosaminyltransferase 2, UniProt Q8N6G5)
- FKRP (Ribitol 5-phosphate transferase FKRP, UniProt Q9H9S5)
- LMBRD1 (Lysosomal cobalamin transport escort protein LMBD1, UniProt Q9NUN5)

hu.MAP: huMAP3_09005.1
Evidence: machine learning method evidence used in automatic assertion (ECO:0008004)